AMP biosynthesis via salvage pathway in Sphingomonas hengshuiensis

Class: Purine metabolism. Proteins placed by automatic annotation (unreviewed entries).

Sub-pathway: AMP from ADP
Step 1 of 1: adenylate kinase (EC 2.7.4.3). Genes: adk (TS85_15280, A0A7U4J9Q6)
  AMP + ATP = 2 ADP [RHEA:12973]

Sub-pathway: AMP from adenine
Step 1 of 1: adenine phosphoribosyltransferase (EC 2.4.2.7). Genes: apt (TS85_02375, A0A7U5BEN3)
  AMP + diphosphate = 5-phospho-alpha-D-ribose 1-diphosphate + adenine [RHEA:16609]
